A KEGG organism pathway
Organism: Tripterygium wilfordii (thunder duke vine) (Eukaryotes > Plants > Eudicots > Bittersweet family)
Genes are placed on KEGG's reference pathway by orthology. The organism may not use every step.

[Genes]
* 119985792: ATP-dependent 6-phosphofructokinase 4, chloroplastic isoform X1 [K00850; EC 2.7.1.11]
* 119995366: ATP-dependent 6-phosphofructokinase 5, chloroplastic-like [K00850; EC 2.7.1.11]
* 119996636: ATP-dependent 6-phosphofructokinase 3-like [K00850; EC 2.7.1.11]
* 119997394: ATP-dependent 6-phosphofructokinase 6 isoform X1 [K00850; EC 2.7.1.11]
* 120005564: ATP-dependent 6-phosphofructokinase 2 [K00850; EC 2.7.1.11]
* 120007057: ATP-dependent 6-phosphofructokinase 3-like [K00850; EC 2.7.1.11]
* 120012760: ATP-dependent 6-phosphofructokinase 5, chloroplastic-like [K00850; EC 2.7.1.11]
* 119985651: poly(A)-specific ribonuclease PARN-like isoform X1 [K01148; EC 3.1.13.4]
* 120001488: cytosolic enolase 3-like [K01689; EC 4.2.1.11]
* 120013421: enolase-like [K01689; EC 4.2.1.11]
* 119989238: terminal nucleotidyltransferase 4B-like [K03514; EC 2.7.7.19]
* 119986082: ATP-dependent DNA helicase RecQ-like [K03654; EC 5.6.2.4]
* 119983794: exosome complex component RRP4 [K03679]
* 119983103: heat shock 70 kDa protein, mitochondrial-like [K04043]
* 119984247: heat shock 70 kDa protein, mitochondrial [K04043]
* 119995039: heat shock 70 kDa protein, mitochondrial-like [K04043]
* 119980632: chaperonin CPN60-like 2, mitochondrial [K04077; EC 5.6.1.7]
* 119992483: chaperonin 60 subunit beta 3, chloroplastic [K04077; EC 5.6.1.7]
* 119996694: chaperonin 60 subunit beta 3, chloroplastic-like [K04077; EC 5.6.1.7]
* 120001369: ruBisCO large subunit-binding protein subunit alpha-like isoform X1 [K04077; EC 5.6.1.7]
* 120001496: chaperonin 60 subunit beta 4, chloroplastic-like isoform X1 [K04077; EC 5.6.1.7]
* 120012865: chaperonin CPN60-2, mitochondrial [K04077; EC 5.6.1.7]
* 120014502: chaperonin CPN60-2, mitochondrial [K04077; EC 5.6.1.7]
* 120016561: chaperonin 60 subunit beta 2, chloroplastic [K04077; EC 5.6.1.7]
* 120016141: exosome complex component CSL4 [K07573]
* 119991167: uncharacterized protein LOC119991167 isoform X1 [K10643; EC 2.3.2.27]
* 120001888: uncharacterized protein LOC120001888 isoform X1 [K10643; EC 2.3.2.27]
* 119984777: exosome complex component RRP41 [K11600]
* 119996766: CCR4-NOT transcription complex subunit 3-like isoform X1 [K12580]
* 119995036: exosome complex exonuclease DIS3/RRP44 [K12585; EC 3.1.13.-]
* 119998083: exosome complex component RRP43-like [K12586]
* 119999911: exosome complex component RRP42 [K12589]
* 119993068: exosome complex component RRP46 [K12590]
* 120016284: exosome complex exonuclease RRP6 [K12591; EC 3.1.13.-]
* 119993220: DExH-box ATP-dependent RNA helicase DExH10 isoform X1 [K12598; EC 5.6.2.6]
* 119997445: DExH-box ATP-dependent RNA helicase DExH10-like isoform X1 [K12598; EC 5.6.2.6]
* 120016875: DExH-box ATP-dependent RNA helicase DExH9 [K12598; EC 5.6.2.6]
* 120002200: antiviral helicase SKI2 [K12599; EC 5.6.2.6]
* 119999239: superkiller protein 3 [K12600]
* 119983087: CCR4-NOT transcription complex subunit 1-like [K12604]
* 120002224: probable NOT transcription complex subunit VIP2 isoform X1 [K12605]
* 119997189: CCR4-NOT transcription complex subunit 10-like [K12607]
* 120013899: mRNA-decapping enzyme-like protein isoform X1 [K12611; EC 3.-.-.-]
* 119980847: mRNA-decapping enzyme subunit 2 [K12613; EC 3.6.1.62]
* 119985299: enhancer of mRNA-decapping protein 4-like [K12616]
* 120016976: protein PAT1 homolog 1-like [K12617]
* 120000802: 5'-3' exoribonuclease 3-like isoform X1 [K12619; EC 3.1.13.-]
* 120009240: 5'-3' exoribonuclease 3-like isoform X1 [K12619; EC 3.1.13.-]
* 119982321: U6 snRNA-associated Sm-like protein LSm2 [K12621]
* 120003448: U6 snRNA-associated Sm-like protein LSm2 [K12621]
* 119996184: U6 snRNA-associated Sm-like protein LSm3 [K12622]
* 120016281: U6 snRNA-associated Sm-like protein LSm3 [K12622]
* 119982464: U6 snRNA-associated Sm-like protein LSm4 [K12623]
* 119983659: U6 snRNA-associated Sm-like protein LSm4 [K12623]
* 119982260: U6 snRNA-associated Sm-like protein LSm5 [K12624]
* 120015604: U6 snRNA-associated Sm-like protein LSm5 [K12624]
* 119980254: U6 snRNA-associated Sm-like protein LSm6 [K12625]
* 119981303: U6 snRNA-associated Sm-like protein LSm6 [K12625]
* 120016395: U6 snRNA-associated Sm-like protein LSm6 [K12625]
* 119983806: U6 snRNA-associated Sm-like protein LSm7 [K12626]
* 119986497: U6 snRNA-associated Sm-like protein LSm8 [K12627]
* 119999874: U6 snRNA-associated Sm-like protein LSm8 [K12627]
* 119991723: polyadenylate-binding protein [K13126]
* 119991886: polyadenylate-binding protein [K13126]
* 119998237: polyadenylate-binding protein [K13126]
* 120000201: polyadenylate-binding protein [K13126]
* 120001530: polyadenylate-binding protein [K13126]
* 120002046: polyadenylate-binding protein [K13126]
* 120009451: polyadenylate-binding protein [K13126]
* 120012393: polyadenylate-binding protein [K13126]
* 120015268: polyadenylate-binding protein [K13126]
* 120016434: polyadenylate-binding protein [K13126]
* 120016780: polyadenylate-binding protein [K13126]

The pathway described above: RNA degradation - Tripterygium wilfordii (thunder duke vine)
KEGG pathway twl03018
Class: Genetic Information Processing > Folding, sorting and degradation
